# early myoclonic encephalopathy

Organism: Mus musculus
Source: Rat Genome Database disease ontology annotations
Evidence codes: ISO sequence orthology

Genes annotated directly (9):
- Cdh1 (cadherin 1): ISO from ClinVar PMID:25741868
- Diras1 (DIRAS family, GTP-binding RAS-like 1): ISO from OMIA PMID:28223533
- Jmjd1c (jumonji domain containing 1C): ISO from ClinVar PMID:16199547
- Kcnd2 (potassium voltage-gated channel, Shal-related family, member 2): ISO from ClinVar PMID:16199547; ISO from ClinVar PMID:17576681
- Kit (Kit proto-oncogene receptor tyrosine kinase): ISO from ClinVar PMID:25741868
- Scn1a (sodium channel, voltage-gated, type I, alpha): ISO from ClinVar PMID:10486327; ISO from ClinVar PMID:10521305; ISO from ClinVar PMID:10742094; 2 more
- Scn9a (sodium channel, voltage-gated, type IX, alpha): ISO from ClinVar PMID:19763161
- Slc25a22 (solute carrier family 25 (mitochondrial carrier, glutamate), member 22): ISO from ClinVar PMID:15592994; ISO from ClinVar PMID:25741868
- Tbc1d24 (TBC1 domain family, member 24): ISO from ClinVar PMID:18414213; ISO from ClinVar PMID:22277662

Identifier: DOID:308
Synonyms: benign infantile myoclonic epilepsy; Early Childhood Epilepsy, Myoclonic; Epileptic seizures, myoclonic; Infantile Myoclonic Epilepsies; Infantile Myoclonic Epilepsy; Infantile Severe Myoclonic Epilepsy
Parent terms: is a neonatal period electroclinical syndrome; is a Myoclonic Epilepsies
Child terms with annotated genes: developmental and epileptic encephalopathy 3 (1)
